S-adenosylmethioninamine biosynthesis in Gossypium australe

Class: Amine and polyamine biosynthesis. Proteins placed by automatic annotation (unreviewed entries).

Sub-pathway: S-adenosylmethioninamine from S-adenosyl-L-methionine
Step 1 of 1: adenosylmethionine decarboxylase (EC 4.1.1.50). Genes: EPI10_017584 (A0A5B6U8Y9), EPI10_017082 (A0A5B6VQH8), EPI10_005713 (A0A5B6WRS6), EPI10_031637 (A0A5B6X4B0), fcl (EPI10_033745, A0A5B6X9G6)
  S-adenosyl-L-methionine + H(+) = S-adenosyl 3-(methylsulfanyl)propylamine + CO2 [RHEA:15981]

Not placed at a step:
Other members. Genes: EPI10_028757 (A0A5B6UXW6)
